# Photosynthesis > photophosphorylation > photosystem II > photosynthetic acclimation > acclimation factor activities

Organism: Triticum dicoccoides
Source: MapMan bin assignment (PLAZA 5.0)

Photosynthesis > photophosphorylation > photosystem II > photosynthetic acclimation > acclimation factor activities > acclimation factor (MPH2) (2):
TRIDC7BG050290, TRIDC7AG057690

Photosynthesis > photophosphorylation > photosystem II > photosynthetic acclimation > acclimation factor activities > acclimation factor (APE) (2):
- LOC119329909 (thylakoid membrane protein slr0575-like)
- TRIDC7BG029520

Photosynthesis > photophosphorylation > photosystem II > photosynthetic acclimation > acclimation factor activities > light-responsive regulatory protein (SEP) (9):
LOC119270136, LOC119317075, LOC119321897, LOC119340168, TRIDC2AG073360, TRIDC3BG069270, TRIDC4AG014120, TRIDC4BG036090, TRIDC7AG056690

Identifier: 1.1.1.5.5
Parent bin: Photosynthesis > photophosphorylation > photosystem II > photosynthetic acclimation
Child terms with annotated genes: Photosynthesis > photophosphorylation > photosystem II > photosynthetic acclimation > acclimation factor activities > acclimation factor (MPH2) (2); Photosynthesis > photophosphorylation > photosystem II > photosynthetic acclimation > acclimation factor activities > acclimation factor (APE) (2); Photosynthesis > photophosphorylation > photosystem II > photosynthetic acclimation > acclimation factor activities > light-responsive regulatory protein (SEP) (9)
